Organism: Breznakia blatticola. Proteins placed by automatic annotation (unreviewed entries).

Other members. Genes: EDD63_11618 (A0A4R7ZSQ3)

Pathway: S-adenosyl-L-methionine biosynthesis (amino-acid biosynthesis) in Breznakia blatticola.
